Malonyl-CoA biosynthesis in Thalassotalea litorea

Class: Lipid metabolism. Proteins placed by automatic annotation (unreviewed entries).

Sub-pathway: malonyl-CoA from acetyl-CoA
Step 1 of 1: biotin carboxylase (EC 6.3.4.14). Genes: accC (FE810_01975, A0A5R9IYS0)
  N(6)-biotinyl-L-lysyl-[protein] + hydrogencarbonate + ATP = N(6)-carboxybiotinyl-L-lysyl-[protein] + ADP + phosphate + H(+) [RHEA:13501]
Step 1 of 1: acetyl-CoA carboxytransferase (EC 2.1.3.15). Genes: accD (FE810_13055, A0A5R9II14), accA (FE810_01245, A0A5R9IQP5)
  N(6)-carboxybiotinyl-L-lysyl-[protein] + acetyl-CoA = N(6)-biotinyl-L-lysyl-[protein] + malonyl-CoA [RHEA:54728]
